Propanoate metabolism in Knoellia subterranea KCTC 19937
Subsystem of EMBL GEMs Knoellia subterranea KCTC 19937, a genome-scale metabolic model of Knoellia subterranea KCTC 19937. It holds 3 reactions and 5 genes.
The model file names no subsystems; reactions are grouped by the subsystem or pathway that their identifiers have in BiGG, VMH, KEGG or MetaCyc, so a group may be only a fragment of its pathway.

1. Acetyl-CoA synthase (propionate), EC 6.2.1.17
   ATP + CoA + Propionate (n-C3:0) -> AMP + Propanoyl-CoA + Diphosphate  (cytosol)
   Genes: WP_035903553.1 or WP_035903916.1 or WP_035904289.1

2. Propionyl-CoA carboxylase, EC 6.4.1.3
   ATP + Bicarbonate + Propanoyl-CoA -> ADP + H+ + (S)-Methylmalonyl-CoA + Phosphate  (cytosol)
   Genes: WP_035905775.1

3. (S)-Methylmalonate semialdehyde:NAD+ oxidoreductase (CoA-propanoylating), EC 1.2.1.27
   CoA + NAD+ + (S)-Methylmalonate semialdehyde -> CO2 + NADH + Propanoyl-CoA  (cytosol)
   Genes: WP_035904107.1